chlorophyll a degradation II

Organism: Nelumbo nucifera
Source: SacredlotusCyc enzyme list, placed on PMN pathways by enzyme name (computationally predicted pathway/genome database)

Reactions in order:
1. chlorophyll a + 3 H+ => pheophytin a + Mg2+ (EC 4.99.1.10; RXN-8378)
   enzyme: magnesium dechelatase, encoded by LOC104599529, LOC104608345, LOC104596219
2. pheophytin a + H2O => pheophorbide a + phytol + 2 H+ (EC 3.1.1.14; RXN-8357)
   enzyme: pheophytinase a, encoded by LOC104593880, LOC104601386, LOC104613423, LOC104602261, LOC104606291, LOC104597781
   enzyme: Chlorophyllase, encoded by LOC104596611, LOC104596676
3. pheophorbide a + dioxygen + 2 reduced ferredoxin [iron-sulfur] cluster + 2 H+ => epoxypheophorbide a + H2O + 2 oxidized ferredoxin [iron-sulfur] cluster (RXN-17252)
   enzyme: pheophorbide a oxygenase, encoded by LOC104587323, LOC104604584, LOC104589837, LOC104589839, LOC104597648
4. epoxypheophorbide a + H2O => red chlorophyll catabolite (RXN-17253; spontaneous)
5. red chlorophyll catabolite + 2 reduced ferredoxin [iron-sulfur] cluster + 2 H+ => primary fluorescent chlorophyll catabolite + 2 oxidized ferredoxin [iron-sulfur] cluster (EC 1.3.7.12; RXN-7741)
   enzyme: red chlorophyll catabolite reductase, encoded by LOC104608870

Genes (17): LOC104599529, LOC104608345, LOC104596219, LOC104593880, LOC104601386, LOC104613423, LOC104602261, LOC104596611, LOC104596676, LOC104606291, LOC104597781, LOC104587323, LOC104604584, LOC104589837, LOC104589839, LOC104597648, LOC104608870

Identifier: PWY-6927
Pathway class: Chlorophyll a Degradation
Linked pathways: chlorophyll a -> chlorophyll cycle
Evidence in the reference record: computational

Summary (from the reference record of this pathway):
General Background Chlorophyll degradation, corresponding to the loss of green color, is an integral part of leaf senescence and fruit ripening [PMID 16113212, 15012204, 10767575, 12675736]. Chlorophyll degradation may follow one of two routes, likely depending on the physiogical context in which it occurs. This pathway, chlorophyll a degradation II, begins in the chloroplast and may be the primary route for chlorophyll degradation in senescing leaves in Arabidopsis thaliana col and other species, such as broccoli (Brassica oleracea) [PMID 19304936, 20727617]. Meanwhile, the chlorophyll a degradation I pathway may be cytosolic and may operate during fruit senescence and in response to pathogens and wounding [PMID 15598807, 18633118]. Both of these pathways appear to lead to the production of a colourless, blue-fluorescing intermediate (primary fluorescent chlorophyll catabolite or pFCC) via the formation of a red chlorophyll catabolite (RCC). Following export of pFCC from the chloroplast, the final steps of chlorophyll catabolism are species-specific and involve a diversity of modifications of pFCC before the catabolites are finally stored in the vacuole in the form of a nonfluorescent chlorophyll catabolite, or NCCs [PMID 15012204, 16448336]. NCCs share a common tetrapyrrolic skeleton with an oxygenolytically opened porphyrin macrocycle, with peripheral, species-specific modification at several side chains within different NCCs. The final conversion of modified FCCs to NCCs is a non-enzymatic reaction catalyzed by the acidic vacuolar pH. About This Pathway In this route of chlorophyll degradation, the magnesium is removed from chlorophyll a prior to the dephytylation step. The first enzyme in this pathway has not been discovered to date, but the pheophyinase (PPH) enzyme catalyzing the second reaction in Arabidopsis thaliana col has been identified and characterized [PMID 19304936]. Evidence for this alternative route was collected after it was observed that the two chlorophyllases that catalyze the first step of the chlorophyll a degradation I variant pathway are not required for chlorophyll breakdown during leaf senescence in Arabidopsis thaliana col [PMID 17996203]. It was also noted that PPH transcript levels are upregulated in senescing Arabidopsis leaves [PMID 19304936]. The next two steps, which are shared by both variant pathways, are decisive in the loss of green colour. The ring-opening of, and production of the first identifiable colourless product pFCC from pheophorbide a requires two proteins from gerontoplasts membranes and stroma. Opening of the ring through oxygenolysis of pheophorbide a is catalyzed by the membrane-localized, nonheme iron-containing monooxygenase, pheophorbide a oxygenase (PaO) which yields red bilin RCC. This compound is channeled to RCCR which further reduces it to form pFCC. Both enzymes use reduced ferredoxin as immediate electron donor [PMID 15012204].
